Pathway: Glycerolipid metabolism - Burkholderia cepacia DDS 7H-2
KEGG pathway bced00561
Organism: Burkholderia cepacia DDS 7H-2 (Prokaryotes > Bacteria > Betaproteobacteria > Burkholderia)
Genes are placed on KEGG's reference pathway by orthology. The organism may not use every step.
Class: Metabolism > Lipid metabolism

## Acylglycerol degradation (module M00098, complete in this genome)
(1) Triacylglycerol => 1,2-Diacyl-sn-glycerol. Triacylglycerol + H2O <=> 1,2-Diacyl-sn-glycerol + Fatty acid (R02250, EC 3.1.1.3). Catalysed by triacylglycerol lipase: lipA (DM42_4137).
(2) 1,2-Diacyl-sn-glycerol => 1-Acylglycerol. 1,2-Diacyl-sn-glycerol + H2O <=> 1-Acylglycerol + Fatty acid (R02687, EC 3.1.1.3). Catalysed by triacylglycerol lipase: lipA.
(3) 1-Acylglycerol => Glycerol. 1-Acylglycerol + H2O <=> Glycerol + Fatty acid (R01351, EC 3.1.1.23). Catalysed by acylglycerol lipase: DM42_769.

## Further reactions
  1-Acyl-sn-glycerol 3-phosphate => Phosphatidate. Phosphatidate + CoA <=> 1-Acyl-sn-glycerol 3-phosphate + Acyl-CoA (R02241, EC 2.3.1.51). Catalysed by 1-acyl-sn-glycerol-3-phosphate acyltransferase: DM42_2368, DM42_961.
  Glycerol => sn-Glycerol 3-phosphate. ATP + Glycerol <=> ADP + sn-Glycerol 3-phosphate (R00847, EC 2.7.1.30). Catalysed by glycerol kinase: glpK (DM42_2393), DM42_3988.
  Acyl phosphate + sn-Glycerol 3-phosphate => 1-Acyl-sn-glycerol 3-phosphate. Acyl phosphate + sn-Glycerol 3-phosphate <=> 1-Acyl-sn-glycerol 3-phosphate + Orthophosphate (R12241, EC 2.3.1.275). Catalysed by acyl phosphate:glycerol-3-phosphate acyltransferase: plsY (DM42_2512).
  1,2-Diacyl-sn-glycerol => Phosphatidate. ATP + 1,2-Diacyl-sn-glycerol <=> ADP + Phosphatidate (R02240, EC 2.7.1.107). Catalysed by diacylglycerol kinase (ATP): DM42_2790.
  Digalactosyl-diacylglycerol => 1,2-Diacyl-3-beta-D-galactosyl-sn-glycerol. Digalactosyl-diacylglycerol + H2O <=> 1,2-Diacyl-3-beta-D-galactosyl-sn-glycerol + D-Galactose (R04470, EC 3.2.1.22). Catalysed by alpha-galactosidase: DM42_7025.
  1,2-Diacyl-sn-glycerol => 1,2-Diacyl-3-alpha-D-glucosyl-sn-glycerol. UDP-glucose + 1,2-Diacyl-sn-glycerol <=> UDP + 1,2-Diacyl-3-alpha-D-glucosyl-sn-glycerol (R10850, EC 2.4.1.337). Catalysed by 1,2-diacylglycerol 3-alpha-glucosyltransferase/glucuronosyltransferase: DM42_2791.
  D-Glyceraldehyde <=> D-Glycerate. D-Glyceraldehyde + NAD+ + H2O <=> D-Glycerate + NADH + H+ (R01752, EC 1.2.1.3). Catalysed by aldehyde dehydrogenase (NAD+): DM42_2657, DM42_3430, DM42_5890, DM42_6612, DM42_6772, DM42_6890.
  D-Glycerate => 2-Phospho-D-glycerate. D-Glycerate + ATP <=> 2-Phospho-D-glycerate + ADP (R08572, EC 2.7.1.165). Catalysed by glycerate 2-kinase: DM42_3173.
  Glycerol <=> D-Glyceraldehyde. Glycerol + NADP+ <=> D-Glyceraldehyde + NADPH + H+ (R01041, EC 1.1.1.2). Catalysed by alcohol dehydrogenase (NADP+): DM42_1907.
  Acyl-[acyl-carrier protein] => Acyl phosphate. Acyl-[acyl-carrier protein] + Orthophosphate <=> Acyl phosphate + Acyl-carrier protein (R12240, EC 2.3.1.274). Catalysed by phosphate acyltransferase: plsX (DM42_706).

## Modules complete in this genome
  Acylglycerol degradation (M00098)
